# Multi-process regulation > Rop-GTPase regulatory system > RopGEF guanine nucleotide exchange factor activities > exchange factor (PRONE)

Organism: Musa acuminata
Source: MapMan bin assignment (PLAZA 5.0)

Genes assigned to this bin (15):
Ma00_g00250, Ma01_g11420, Ma02_g05530, Ma02_g11030, Ma03_g03210, Ma03_g15410, Ma04_g10510, Ma05_g06670, Ma05_g23000, Ma06_g15510, Ma06_g16460, Ma08_g15920, Ma09_g03770, Ma10_g08430, Ma11_g06170

Identifier: 27.4.3.1
Parent bin: Multi-process regulation > Rop-GTPase regulatory system > RopGEF guanine nucleotide exchange factor activities
